A KEGG organism pathway
Organism: Brevibacillus borstelensis (Prokaryotes > Bacteria > Bacilli > Brevibacillus)
Projected from a reference pathway through KEGG orthologs, so not all of it need apply to this organism.
Only part of this genome's gene assignments is listed here.

[Reactions]
- Pyruvate + Thiamin diphosphate => 2-(alpha-Hydroxyethyl)thiamine diphosphate. Pyruvate + Thiamin diphosphate <=> 2-(alpha-Hydroxyethyl)thiamine diphosphate + CO2 (R00014, EC 1.2.4.1). Catalysed by pyruvate dehydrogenase E1 component subunit alpha: pdhA (RFB14_11860).
- 2-(alpha-Hydroxyethyl)thiamine diphosphate + Enzyme N6-(lipoyl)lysine <=> [Dihydrolipoyllysine-residue acetyltransferase] S-acetyldihydrolipoyllysine + Thiamin diphosphate (R03270, EC 1.2.4.1). Catalysed by pyruvate dehydrogenase E1 component subunit alpha: pdhA.
- [Dihydrolipoyllysine-residue acetyltransferase] S-acetyldihydrolipoyllysine <=> Acetyl-CoA + Enzyme N6-(dihydrolipoyl)lysine. Acetyl-CoA + Enzyme N6-(dihydrolipoyl)lysine <=> CoA + [Dihydrolipoyllysine-residue acetyltransferase] S-acetyldihydrolipoyllysine (R02569, EC 2.3.1.12). Catalysed by pyruvate dehydrogenase E2 component (dihydrolipoyllysine-residue acetyltransferase): RFB14_11870.
- Enzyme N6-(dihydrolipoyl)lysine <=> Enzyme N6-(lipoyl)lysine. Enzyme N6-(dihydrolipoyl)lysine + NAD+ <=> Enzyme N6-(lipoyl)lysine + NADH + H+ (R07618, EC 1.8.1.4). Catalysed by dihydrolipoyl dehydrogenase: lpdA (RFB14_00700), lpdA (RFB14_11875), lpdA (RFB14_15205).
- Acetyl-CoA <=> Acetyl phosphate. Acetyl-CoA + Orthophosphate <=> CoA + Acetyl phosphate (R00230, EC 2.3.1.8). Catalysed by putative phosphotransacetylase: RFB14_13225.
- Oxaloacetate <=> (S)-Malate. (S)-Malate + NAD+ <=> Oxaloacetate + NADH + H+ (R00342, EC 1.1.1.37). Catalysed by malate dehydrogenase: mdh (RFB14_01135), mdh (RFB14_19315).
- Phosphoenolpyruvate => Pyruvate. ATP + Pyruvate <=> ADP + Phosphoenolpyruvate (R00200, EC 2.7.1.40). Catalysed by pyruvate kinase: pyk (RFB14_19360).
- Pyruvate => Acetyl phosphate. Pyruvate + Orthophosphate + Oxygen <=> Acetyl phosphate + Hydrogen peroxide + CO2 (R00207, EC 1.2.3.3). Catalysed by pyruvate oxidase: RFB14_15670.
- Acetyl-CoA => Acetoacetyl-CoA. 2 Acetyl-CoA <=> CoA + Acetoacetyl-CoA (R00238, EC 2.3.1.9). Catalysed by acetyl-CoA C-acetyltransferase: RFB14_01615, RFB14_01820, RFB14_18335.
- Acetyl-CoA => (S)-Malate. (S)-Malate + CoA <=> Acetyl-CoA + H2O + Glyoxylate (R00472, EC 2.3.3.9). Catalysed by malate synthase: aceB (RFB14_26850).
- Pyruvate => Oxaloacetate. ATP + Pyruvate + HCO3- <=> ADP + Orthophosphate + Oxaloacetate (R00344, EC 6.4.1.1). Catalysed by pyruvate carboxylase: pyc (RFB14_08000).
- Acetyl-CoA => Malonyl-CoA. ATP + Acetyl-CoA + HCO3- <=> ADP + Orthophosphate + Malonyl-CoA (R00742, EC 6.4.1.2). Catalysed by acetyl-CoA carboxylase carboxyl transferase subunit alpha: accA (RFB14_19370); acetyl-CoA carboxylase carboxyl transferase subunit beta: accD (RFB14_19375).
- Oxaloacetate <=> Phosphoenolpyruvate. ATP + Oxaloacetate <=> ADP + Phosphoenolpyruvate + CO2 (R00341, EC 4.1.1.49). Catalysed by phosphoenolpyruvate carboxykinase (ATP): pckA (RFB14_04680).
- Phosphoenolpyruvate => Pyruvate. Nucleoside triphosphate + Pyruvate <=> NDP + Phosphoenolpyruvate (R02320, EC 2.7.1.40). Catalysed by pyruvate kinase: pyk.
- (S)-Malate <=> Fumarate. (S)-Malate <=> Fumarate + H2O (R01082, EC 4.2.1.2). Catalysed by fumarate hydratase, class I: RFB14_16100.
- (S)-Lactate <=> (R)-Lactate (R01450, EC 5.1.2.1). Catalysed by lactate racemase: larA (RFB14_03770).
- Acetaldehyde <=> Acetate. Acetaldehyde + NADP+ + H2O <=> Acetate + NADPH + H+ (R00711, EC 1.2.1.-). Catalysed by aldehyde dehydrogenase: RFB14_04105.
- Ethanol <=> Acetaldehyde. Ethanol + NAD+ <=> Acetaldehyde + NADH + H+ (R00754, EC 1.1.1.1). Catalysed by S-(hydroxymethyl)glutathione dehydrogenase / alcohol dehydrogenase: RFB14_13290; alcohol dehydrogenase, propanol-preferring: adhP (RFB14_04100).
- Methylglyoxal <=> (S)-Lactaldehyde. (S)-Lactaldehyde + NADP+ <=> Methylglyoxal + NADPH + H+ (R02260, EC 1.1.1.283). Catalysed by methylglyoxal/glyoxal reductase: RFB14_06920, RFB14_13555.

Name of this pathway: Pyruvate metabolism - Brevibacillus borstelensis
KEGG pathway bbor00620
Class: Metabolism > Carbohydrate metabolism
